Organism: Petunia axillaris
Source: MapMan bin assignment (PLAZA 5.0)

Genes assigned to this bin (9):
Peaxi162Scf00050g02113 Peaxi162Scf00286g00082 Peaxi162Scf00516g00518 Peaxi162Scf00610g00115 Peaxi162Scf00924g00023 Peaxi162Scf00924g00031 Peaxi162Scf00924g00032 Peaxi162Scf00924g00034 Peaxi162Scf00924g00035

MapMan bin: Protein homeostasis > proteolysis > protease inhibitor activities > Cystatin protease inhibitor
Identifier: 19.4.6.5
Parent bin: Protein homeostasis > proteolysis > protease inhibitor activities
